Organism: Nitrosospira multiformis ATCC 25196, genome GCF_000196355.1 (Betaproteobacteria); 10 of 11 orthologous groups of one pathway present.

- IlvA, Threonine deaminase (COG1171; EC 4.3.1.19): NMUL_RS01795 (WP_011379702.1, 306 aa), NMUL_RS02290 (WP_011379799.1, 503 aa)
- IlvB, Acetolactate synthase large subunit (COG0028; EC 2.2.1.6): NMUL_RS02475 (WP_011379836.1, 585 aa), NMUL_RS07710 (WP_011380803.1, 588 aa)
- IlvH, Acetolactate synthase small subunit (COG0440; EC 2.2.1.6): NMUL_RS02470 (WP_011379835.1, 163 aa)
- IlvC, Ketol-acid reductoisomerase (COG0059; EC 1.1.1.86): NMUL_RS02465 (WP_011379834.1, 338 aa)
- IlvD, Dihydroxyacid dehydratase (COG0129; EC 4.2.1.9): NMUL_RS01825 (WP_011379708.1, 557 aa)
- LeuA, Isopropylmalate synthase (COG0119; EC 2.3.3.13): NMUL_RS02370 (WP_011379815.1, 510 aa)
- LeuC, 3-isopropylmalate dehydratase large subunit (COG0065; EC 4.2.1.33): NMUL_RS10055 (WP_011381236.1, 469 aa)
- LeuD, 3-isopropylmalate dehydratase small subunit (COG0066; EC 4.2.1.33): NMUL_RS10045 (WP_011381234.1, 212 aa)
- IlvE, Branched-chain amino acid aminotransferase (COG0115; EC 2.6.1.42): NMUL_RS05575 (WP_011380408.1, 305 aa), NMUL_RS10415 (WP_011381305.1, 286 aa)
- AspB, Alanine aminotransferase (COG0436; EC 2.6.1.2): NMUL_RS07155 (WP_011380699.1, 397 aa), NMUL_RS08140 (WP_011380884.1, 409 aa), NMUL_RS09685 (WP_011381165.1, 397 aa)
Not found in this genome: TyrB (COG1448)

Pathway or system: Isoleucine, leucine, valine biosynthesis.
